Iron-sulfur cluster biosynthesis in Providencia stuartii

Class: Cofactor biosynthesis. Proteins placed by automatic annotation (unreviewed entries).

Member: cysteine desulfurase (EC 2.8.1.7). Genes: iscS (A3Q29_11605, A0A1S1HJH2)
  (sulfur carrier)-H + L-cysteine = (sulfur carrier)-SH + L-alanine [RHEA:43892]
